Pseudomonas nicosulfuronedens S14 (Dengtongchu/Genome-metabolic-model): Glutamate metabolism
Organism: Pseudomonas nicosulfuronedens
4 reactions and 5 genes.
The model file names no subsystems; reactions are grouped by the subsystem or pathway that their identifiers have in BiGG, VMH, KEGG or MetaCyc, so a group may be only a fragment of its pathway.

1. Glutaminase (GLUN), EC 1.4.1.13, 1.4.7.1, 3.5.1.2, 3.5.1.38, 4.3.3.6, 6.3.4.2, 6.3.5.2, 6.3.5.4, 6.3.5.5
   L-Glutamine + H2O -> L-Glutamate + Ammonium  (cytosol)
   Genes: NODE_2_length_738414_cov_42_341736_291

2. Glutamate dehydrogenase  NAD (GLUDxi), EC 1.4.1.2, 1.4.1.3, 1.4.1.4
   L-Glutamate + H2O + NAD+ <-> 2-Oxoglutarate + H+ + NADH + Ammonium  (cytosol)
   Genes: NODE_8_length_224029_cov_42_417701_91

3. Glutamate dehydrogenase (NADP) (GLUDy), EC 1.4.1.13, 1.4.1.3, 1.4.1.4
   L-Glutamate + H2O + NADP+ <-> 2-Oxoglutarate + H+ + NADPH + Ammonium  (cytosol)
   Genes: NODE_11_length_128411_cov_42_584063_65

4. Glutamate synthase (NADPH) (GLUSy), EC 1.4.1.13
   2-Oxoglutarate + L-Glutamine + H+ + NADPH -> 2 L-Glutamate + NADP+  (cytosol)
   Genes: NODE_3_length_709285_cov_42_703173_346 and NODE_3_length_709285_cov_42_703173_347

Genes: NODE_8_length_224029_cov_42_417701_91, NODE_11_length_128411_cov_42_584063_65, NODE_2_length_738414_cov_42_341736_291, NODE_3_length_709285_cov_42_703173_346, NODE_3_length_709285_cov_42_703173_347